# Peroxisome - Drosophila willistoni
KEGG pathway dwi04146
Organism: Drosophila willistoni (Eukaryotes > Animals > Insects > Diptera)
Genes are placed on KEGG's reference pathway by orthology. The organism may not use every step.
Class: Cellular Processes > Transport and catabolism

Interactions and regulation (reference wiring, genes placed by orthology)
  Key: -> activation, -| inhibition, => induced expression, =| repressed expression, --- binding, -+- dissociation, ..> indirect effect, -/- lost interaction, ... state change.
  Pex1 is linked to Pex6 (relation type not given)
  Pex7 is linked to Pex5 (relation type not given)
  Pex5 is linked to Pex14 (relation type not given)
  Pex13 is linked to Pex14 (relation type not given)

Genes
  Pex16 (6645510): peroxisomal membrane protein PEX16 [K13335]
  Pex3 (6645795): peroxisomal biogenesis factor 3 [K13336]
  Pex19 (6646595): peroxisomal biogenesis factor 19 isoform X2 [K13337]
  Pmp70 (6649042): ATP-binding cassette sub-family D member 3 [K05677; EC 7.6.2.4]
  Pex1 (6639357): peroxisome biogenesis factor 1 [K13338; EC 3.6.4.-]
  Pex6 (6638298): peroxisome assembly factor 2 isoform X1 [K13339; EC 3.6.4.-]
  Pex7 (6638608): peroxisomal targeting signal 2 receptor [K13341]
  Pex5 (6648669): peroxisomal targeting signal 1 receptor [K13342]
  Pex14 (6646410): peroxisomal membrane protein PEX14 [K13343]
  Pex13 (6640426): probable peroxisomal membrane protein PEX13 [K13344]
  Pex12 (6643912): peroxisome assembly protein 12 [K13345]
  Pex10 (6645133): peroxisome biogenesis factor 10 [K13346; EC 2.3.2.27]
  Pex2 (6645301): peroxisome biogenesis factor 2 [K06664; EC 2.3.2.27, 2.3.2.36]
  6646426: peroxisomal membrane protein 2 [K13347]
  6645654: mpv17-like protein 2 [K13348]
  6645834: mpv17-like protein 2 [K13348]
  6645835: PXMP2/4 family protein 4 [K13348]
  Mpv17 (6648304): mpv17-like protein [K13348]
  6648341: mpv17-like protein 2 [K13348]
  6649029: mpv17-like protein [K13348]
  6649030: protein sym1 [K13348]
  6645734: mpv17-like protein isoform X1 [K13349]
  6651389: mpv17-like protein [K13349]
  Pex11ab (6643435): peroxisomal membrane protein 11B [K13352]
  Pex11c (6647565): peroxisomal membrane protein 11C [K13353]
  PMP34 (6645349): peroxisomal membrane protein PMP34 [K13354]
  Hacl (6640896): 2-hydroxyacyl-CoA lyase 1 [K12261; EC 4.1.2.63]
  Amacr (6642700): alpha-methylacyl-CoA racemase [K01796; EC 5.1.99.4]
  Acox57D-p (6638296): probable peroxisomal acyl-coenzyme A oxidase 1 [K00232; EC 1.3.3.6]
  Acox57D-d (6638297): probable peroxisomal acyl-coenzyme A oxidase 1 [K00232; EC 1.3.3.6]
  6641521: peroxisomal acyl-coenzyme A oxidase 3 [K00232; EC 1.3.3.6]
  Acox3 (6642574): peroxisomal acyl-coenzyme A oxidase 3 isoform X2 [K00232; EC 1.3.3.6]
  6648431: probable peroxisomal acyl-coenzyme A oxidase 1 [K00232; EC 1.3.3.6]
  ACOX1 (6652311): probable peroxisomal acyl-coenzyme A oxidase 1 [K00232; EC 1.3.3.6]
  Mfe2 (6648554): peroxisomal multifunctional enzyme type 2 [K12405; EC 1.1.1.-, 4.2.1.107, 4.2.1.119]
  ScpX (6642157): sterol carrier protein 2 [K08764; EC 2.3.1.176]
  6642675: sterol carrier protein 2 [K08764; EC 2.3.1.176]
  6648818: delta(3,5)-Delta(2,4)-dienoyl-CoA isomerase, mitochondrial [K12663; EC 5.3.3.21]
  ABCD (6650794): ATP-binding cassette sub-family D member [K05676; EC 7.6.2.4]
  Acsl (6640514): fatty acid CoA ligase Acsl3 [K01897; EC 6.2.1.3]
  6645936: long-chain-fatty-acid--CoA ligase 5 isoform X2 [K01897; EC 6.2.1.3]
  Dci (6638888): enoyl-CoA delta isomerase 2 [K13239; EC 5.3.3.8]
  111518767: acyl-coenzyme A diphosphatase NUDT19 isoform X1 [K13355; EC 3.6.1.77]
  6643531: acyl-coenzyme A diphosphatase NUDT19 [K13355; EC 3.6.1.77]
  6643986: acyl-coenzyme A diphosphatase NUDT19 isoform X1 [K13355; EC 3.6.1.77]
  CRAT (6642651): carnitine O-acetyltransferase isoform X2 [K00624; EC 2.3.1.7]
  6642741: carnitine O-acetyltransferase [K00624; EC 2.3.1.7]
  6647023: peroxisomal carnitine O-octanoyltransferase [K05940; EC 2.3.1.137]
  Dhap-at (6650388): dihydroxyacetone phosphate acyltransferase [K00649; EC 2.3.1.42]
  Agps (6639937): alkyldihydroxyacetonephosphate synthase [K00803; EC 2.5.1.26]
  6637940: putative fatty acyl-CoA reductase CG8306 [K13356; EC 1.2.1.84]
  6637994: putative fatty acyl-CoA reductase CG5065 [K13356; EC 1.2.1.84]
  6639032: fatty acyl-CoA reductase wat [K13356; EC 1.2.1.84]
  6640923: putative fatty acyl-CoA reductase CG5065 [K13356; EC 1.2.1.84]
  6641347: putative fatty acyl-CoA reductase CG5065 [K13356; EC 1.2.1.84]
  6647375: fatty acyl-CoA reductase wat [K13356; EC 1.2.1.84]
  6647376: fatty acyl-CoA reductase wat [K13356; EC 1.2.1.84]
  6647413: fatty acyl-CoA reductase wat [K13356; EC 1.2.1.84]
  6647644: putative fatty acyl-CoA reductase CG5065 [K13356; EC 1.2.1.84]
  6649445: fatty acyl-CoA reductase wat [K13356; EC 1.2.1.84]
  6649741: putative fatty acyl-CoA reductase CG5065 [K13356; EC 1.2.1.84]
  6650857: fatty acyl-CoA reductase wat [K13356; EC 1.2.1.84]
  6651333: fatty acyl-CoA reductase wat [K13356; EC 1.2.1.84]
  FarO (6653026): fatty acyl-CoA reductase wat isoform X2 [K13356; EC 1.2.1.84]
  6638378: mevalonate kinase [K00869; EC 2.7.1.36]
  6642835: probable phosphomevalonate kinase [K13273; EC 2.7.4.2]
  Agxt (6641197): alanine--glyoxylate aminotransferase [K00830; EC 2.6.1.44, 2.6.1.45, 2.6.1.51]
  Daao2 (6644163): D-amino-acid oxidase [K00273; EC 1.4.3.3]
  Daao1 (6641641): D-aspartate oxidase [K00272; EC 1.4.3.1]
  Idh (6646150): isocitrate dehydrogenase [NADP] cytoplasmic isoform X1 [K00031; EC 1.1.1.42]
  6643613: hydroxymethylglutaryl-CoA lyase, mitochondrial [K01640; EC 4.1.3.4]
  Hao (6638203): peroxisomal (S)-2-hydroxy-acid oxidase GLO5 [K11517; EC 1.1.3.15]
  6645533: catalase [K03781; EC 1.11.1.6]
  6646697: catalase [K03781; EC 1.11.1.6]
  Prx5 (6647605): peroxiredoxin-5, mitochondrial [K11187; EC 1.11.1.24]
  Sod3 (6640516): extracellular superoxide dismutase [Cu-Zn] isoform X2 [K04565; EC 1.15.1.1]
  Sod1 (6645808): superoxide dismutase [Cu-Zn] [K04565; EC 1.15.1.1]
  6650879: superoxide dismutase [Cu-Zn], chloroplastic isoform X1 [K04565; EC 1.15.1.1]
  6651481: extracellular superoxide dismutase [Cu-Zn] [K04565; EC 1.15.1.1]
  Sod2 (6640975): superoxide dismutase [Mn], mitochondrial [K04564; EC 1.15.1.1]
  6643074: peroxiredoxin-2 [K13279; EC 1.11.1.24]
  6648829: peroxiredoxin 1 [K13279; EC 1.11.1.24]
  6649944: peroxiredoxin-2 [K13279; EC 1.11.1.24]
  AOX3 (6647368): indole-3-acetaldehyde oxidase [K00106; EC 1.17.1.4, 1.17.3.2]
  AOX2 (6647369): aldehyde oxidase 3 [K00106; EC 1.17.1.4, 1.17.3.2]
  AOX1 (6647370): indole-3-acetaldehyde oxidase [K00106; EC 1.17.1.4, 1.17.3.2]
  ry (6648051): xanthine dehydrogenase [K00106; EC 1.17.1.4, 1.17.3.2]
  Dhrs4 (6645717): dehydrogenase/reductase SDR family member 4 [K11147; EC 1.1.-.-]
